Tyrosine metabolism - Mannheimia haemolytica USDA-ARS-USMARC-183
KEGG pathway mhq00350
Organism: Mannheimia haemolytica USDA-ARS-USMARC-183 (Prokaryotes > Bacteria > other Gammaproteobacteria > Mannheimia)
Derived from the reference map by orthology, which does not show that the pathway is active here.
Class: Metabolism > Amino acid metabolism

[Reactions]
  L-Tyrosine <=> 3-(4-Hydroxyphenyl)pyruvate. L-Tyrosine + 2-Oxoglutarate <=> 3-(4-Hydroxyphenyl)pyruvate + L-Glutamate (R00734, EC 2.6.1.1, 2.6.1.9). Catalysed by aspartate aminotransferase: D650_11570; histidinol-phosphate aminotransferase: D650_15890, D650_4600.
  4-Hydroxyphenylacetate => 3,4-Dihydroxyphenylacetate. 4-Hydroxyphenylacetate + Oxygen + NADH + H+ <=> 3,4-Dihydroxyphenylacetate + NAD+ + H2O (R02698, EC 1.14.14.9). Catalysed by flavin reductase (NADH): hpaC (D650_6580).
  Succinate semialdehyde => Succinate. Succinate semialdehyde + NAD+ + H2O <=> Succinate + NADH + H+ (R00713, EC 1.2.1.16). Catalysed by succinate-semialdehyde dehydrogenase / glutarate-semialdehyde dehydrogenase: gabD (D650_25800).
  Succinate semialdehyde => Succinate. Succinate semialdehyde + NADP+ + H2O <=> Succinate + NADPH + H+ (R00714, EC 1.2.1.16, 1.2.1.79). Catalysed by succinate-semialdehyde dehydrogenase / glutarate-semialdehyde dehydrogenase: gabD.
  3-Hydroxyphenylacetate => 3,4-Dihydroxyphenylacetate. 3-Hydroxyphenylacetate + Oxygen + NADH + H+ <=> 3,4-Dihydroxyphenylacetate + NAD+ + H2O (R03299, EC 1.14.14.9). Catalysed by flavin reductase (NADH): hpaC.
  3,4-Dihydroxyphenylethyleneglycol <=> 3,4-Dihydroxymandelaldehyde. 3,4-Dihydroxyphenylethyleneglycol + NAD+ <=> 3,4-Dihydroxymandelaldehyde + NADH + H+ (R04880, EC 1.1.1.1). Catalysed by acetaldehyde dehydrogenase / alcohol dehydrogenase: D650_8520.

[Compounds on the reference map, across all species]
Pyruvate; Succinate; L-Tyrosine; Fumarate; Phenol; Acetoacetate; Succinate semialdehyde; 3,4-Dihydroxy-L-phenylalanine; Tyramine; Hydroquinone; Homogentisate; L-Noradrenaline; 2,5-Dihydroxybenzoate; 4-Hydroxyphenylacetate; L-Adrenaline; 4-Coumarate; Dopaquinone; 4-Maleylacetoacetate; 3,5-Diiodo-L-tyrosine; 4-Fumarylacetoacetate; 3,4-Dihydroxyphenylacetate; 3-(4-Hydroxyphenyl)pyruvate; Maleic acid; L-Dopachrome; Thyroxine; Rosmarinate; Maleylpyruvate; N-Methyltyramine; Triiodothyronine; 3-Fumarylpyruvate; 3-Iodo-L-tyrosine; 2-Oxohept-3-enedioate; 4-Chlorophenylacetate; Dopamine; 4-Hydroxyphenylacetaldehyde; (R)-3-(4-Hydroxyphenyl)lactate; 3,4-Dihydroxyphenylacetaldehyde; 3-(3,4-Dihydroxyphenyl)pyruvate; 5-Carboxy-2-oxohept-3-enedioate; 5,6-Dihydroxyindole-2-carboxylate; 5-Carboxymethyl-2-hydroxymuconate; 3-Amino-3-(4-hydroxyphenyl)propanoate; 2-Hydroxy-5-carboxymethylmuconate semialdehyde; 4-(L-Alanin-3-yl)-2-hydroxy-cis,cis-muconate 6-semialdehyde; 5-(L-Alanin-3-yl)-2-hydroxy-cis,cis-muconate 6-semialdehyde; 4-Hydroxyphenylacetyl-CoA; 2-Hydroxy-3-(4-hydroxyphenyl)propenoate; 3,4-Dihydroxyphenylethyleneglycol; 3,4-Dihydroxymandelaldehyde; 5,6-Dihydroxyindole; Indole-5,6-quinone; 3,4-Dihydroxymandelate; 3-Methoxy-4-hydroxyphenylacetaldehyde; Homovanillate; 3-Methoxy-4-hydroxyphenylglycolaldehyde; 3-Methoxy-4-hydroxymandelate; Gentisate aldehyde; 3-Methoxytyramine; L-Metanephrine; L-Normetanephrine; 3-Hydroxyphenylacetate; 3-Methoxy-4-hydroxyphenylethyleneglycol; 4-Hydroxyphenylacetylglutamic acid; p-Hydroxyphenylacetylglycine; 2-Hydroxyhepta-2,4-dienedioate; 2-Carboxy-2,3-dihydro-5,6-dihydroxyindole; 4-Hydroxyphenylethanol; Salidroside; Stizolobate; Stizolobinate; Hordenine; 2,4-Dihydroxyhept-2-enedioate; 3,4-Dihydroxyphenylpropanoate; Cysteinyldopa; Phaeomelanin; Eumelanin; 5,6-Indolequinone-2-carboxylic acid; (R)-3-(3,4-Dihydroxyphenyl)lactate

[Related pathways]
  Citrate cycle (TCA cycle); Phenylalanine metabolism; Phenylalanine, tyrosine and tryptophan biosynthesis; Pyruvate metabolism; Butanoate metabolism
